# Circadian rhythm - fly - Salmo salar (Atlantic salmon)
KEGG pathway sasa04711
Organism: Salmo salar (Atlantic salmon) (Eukaryotes > Animals > Fishes > other Teleostei)
The steps and any description are KEGG's general ones. This genome's genes are matched to them by orthology.
Class: Organismal Systems > Environmental adaptation

Interactions and regulation (reference wiring, genes placed by orthology)
kc1e group (kc1e, 106589542 [CSNK1E], 106601228 [CSNK1E], 106609470 [CSNK1E]) changes state to kc1e group.
kc1e group changes state to kc1e group.
kc1e group inhibits the complex of arntl1a group (arntl1a, 106562106 [ARNTL], 106573213 [ARNTL], 106587199 [ARNTL]) + clocka/106560272 [CLOCK]/106594386 [CLOCK].
The complex of arntl1a group + clocka/106560272 [CLOCK]/106594386 [CLOCK] induces expression of hlf group (hlf, 106570004 [HLF], 106588446 [HLF], 106589861 [HLF], 106605773 [HLF], 106605810 [HLF], 106606950 [HLF]).
hlf group induces expression of clocka/106560272 [CLOCK]/106594386 [CLOCK] and arntl1a group.

Genes
106560272: circadian locomoter output cycles protein kaput-like [K02223; EC 2.3.1.48]
clocka (106584123): clock circadian regulator [K02223; EC 2.3.1.48]
106594386: circadian locomoter output cycles protein kaput-like [K02223; EC 2.3.1.48]
arntl1a (106561455): aryl hydrocarbon receptor nuclear translocator-like protein 1 [K02296]
106562106: aryl hydrocarbon receptor nuclear translocator-like protein 1 [K02296]
106573213: aryl hydrocarbon receptor nuclear translocator-like protein 1 [K02296]
106587199: aryl hydrocarbon receptor nuclear translocator-like protein 1 [K02296]
106574304: glycogen synthase kinase-3 beta-like [K03083; EC 2.7.11.26]
106575154: glycogen synthase kinase-3 beta-like [K03083; EC 2.7.11.26]
gsk3b (106582120): glycogen synthase kinase 3 beta [K03083; EC 2.7.11.26]
106586650: glycogen synthase kinase-3 beta [K03083; EC 2.7.11.26]
kc1e (100195355): Casein kinase I isoform epsilon [K08960; EC 2.7.11.1]
106589542: casein kinase I isoform epsilon-like [K08960; EC 2.7.11.1]
106601228: casein kinase I isoform epsilon [K08960; EC 2.7.11.1]
106609470: casein kinase I isoform epsilon-like [K08960; EC 2.7.11.1]
hlf (100380463): Hepatic leukemia factor [K09057]
106570004: hepatic leukemia factor-like [K09057]
106588446: thyrotroph embryonic factor-like [K09057]
106589861: hepatic leukemia factor-like [K09057]
106605773: hepatic leukemia factor-like [K09057]
106605810: hepatic leukemia factor-like [K09057]
106606950: hepatic leukemia factor-like [K09057]
hlf (106612128): HLF, PAR bZIP transcription factor [K09057]
106579060: ataxin-2-like protein [K23625]
106580186: ataxin-2-like [K23625]
106583936: ataxin-2-like protein [K23625]
106585853: ataxin-2-like [K23625]
atxn2l (106600739): ataxin 2 like [K23625]
lsm12 (100194588): protein LSM12 [K23643]
lsm12b (106589638): protein LSM12 [K23643]
106607175: protein LSM12 [K23643]
